FAD biosynthesis in Methylomonas methanica MC09

Class: Cofactor biosynthesis. Proteins placed by automatic annotation (unreviewed entries).

Sub-pathway: FAD from FMN
Step 1 of 1: FAD synthase (EC 2.7.7.2); riboflavin kinase (EC 2.7.1.26). Genes: Metme_0387 (G0A1D9)
  FMN + ATP + H(+) = FAD + diphosphate [RHEA:17237]
  riboflavin + ATP = FMN + ADP + H(+) [RHEA:14357]
